# Lysosome - Streptomyces camelliae
KEGG pathway scaj04142
Organism: Streptomyces camelliae (Prokaryotes > Bacteria > Actinomycetota > Streptomyces)
The steps and any description are KEGG's general ones. This genome's genes are matched to them by orthology.
Class: Cellular Processes > Transport and catabolism

## Genes
O1G22_07885: exo-alpha-sialidase [K01186; EC 3.2.1.18]
O1G22_28455: sialidase family protein [K01186; EC 3.2.1.18]
O1G22_10205: glycoside hydrolase family 2 protein [K01192; EC 3.2.1.25]
O1G22_01040: alpha-L-fucosidase [K01206; EC 3.2.1.51]
O1G22_03455: RICIN domain-containing protein [K01206; EC 3.2.1.51]
O1G22_03460: alpha-L-fucosidase [K01206; EC 3.2.1.51]
O1G22_37070: alpha-L-fucosidase [K01206; EC 3.2.1.51]
O1G22_40695: alpha-L-fucosidase [K01206; EC 3.2.1.51]
O1G22_16190: glycoside hydrolase family 20 protein [K12373; EC 3.2.1.52]
O1G22_25845: beta-N-acetylhexosaminidase [K12373; EC 3.2.1.52]
O1G22_26790: beta-N-acetylhexosaminidase [K12373; EC 3.2.1.52]
O1G22_09140: TMEM175 family protein [K24915]
O1G22_36280: TMEM175 family protein [K24915]
